Phosphatidylglycerol biosynthesis in Anopheles coluzzii

Class: Phospholipid metabolism. Proteins placed by automatic annotation (unreviewed entries).

Sub-pathway: phosphatidylglycerol from CDP-diacylglycerol
Step 1 of 2: CDP-diacylglycerol--glycerol-3-phosphate 1-phosphatidyltransferase (EC 2.7.8.5). Genes: ACON002662 (A0A6E8V2H8)
  a CDP-1,2-diacyl-sn-glycerol + sn-glycerol 3-phosphate = a 1,2-diacyl-sn-glycero-3-phospho-(1'-sn-glycero-3'-phosphate) + CMP + H(+) [RHEA:12593]
